Starch and sucrose metabolism in Lactobacillus salivarius GJ 24
Subsystem of AGORA2 Lactobacillus salivarius GJ 24, a genome-scale metabolic model of Lactobacillus salivarius GJ 24, version 2.01. It holds 10 reactions and 11 genes.
Reactions are grouped by the subsystem they have in other AGORA2 strains.

1. beta-fructofuranosidase (FFSD), EC 3.2.1.26
   H2O + Sucrose 6-phosphate → D-Fructose + D-Glucose 6-phosphate  (cytoplasm)
   Genes: LSGJ_RS00920
   MetaNetX MNXR82862

2. glycogen synthase (ADPGlc) (GLCS1), EC 2.4.1.21
   ADP alpha-D-glucoside(2-) → ADP + Glycogen + H+  (cytoplasm)
   Genes: LSGJ_RS03660
   MetaNetX MNXR80378

3. glycogen phosphorylase (GLCP)
   Glycogen + phosphate → D-Glucose 1-phosphate  (cytoplasm)
   Genes: WP_004564293.1 or LSGJ_RS03665
   MetaNetX MNXR93939

4. 3 phospho D glyceroyl phosphate alpha D glucose 1 phosphate 6 phosphotransferase (G16BPS)
   3-Phospho-D-glyceroyl phosphate + D-Glucose 1-phosphate ⇌ 3-Phospho-D-glycerate + Alpha-D-Glucose 1,6-bisphosphate  (cytoplasm)
   Genes: LSGJ_RS05600 or pfkA
   MetaNetX MNXR33785

5. maltose-6-phosphate hydrolase (MALT6PH), EC 3.2.1.122
   H2O + Maltose 6-phosphate → D-Glucose 6-phosphate + D-glucose  (cytoplasm)
   MetaNetX MNXR93691

6. Maltose phosphorylase (MLTP4), EC 2.4.1.8
   Maltose + phosphate ⇌ beta D-Glucose 1-phosphate + D-glucose  (cytoplasm)
   Genes: (LSGJ_RS03720 or WP_004564300.1) and LSGJ_RS03720
   MetaNetX MNXR93724

7. alpha,alpha-Trehalose:orthophosphate beta-D-glucosyltransferase (TREGLUDR2), EC 2.4.1.64
   phosphate + Trehalose ⇌ beta D-Glucose 1-phosphate + D-glucose  (cytoplasm)
   Genes: LSGJ_RS03720 and (LSGJ_RS03720 or WP_004564300.1)
   MetaNetX MNXR93767

8. Sucrose:sucrose 1F-beta-D-fructosyltransferase (S1FBFRCTSLT)
   2 Sucrose ⇌ 1F-beta-D-Fructosylsucrose + D-glucose  (cytoplasm)
   Genes: WP_004564316.1 or LSGJ_RS03850

9. maltose O-acetyltransferase (MALTATr), EC 2.3.1.79
   Acetyl-CoA + Maltose ⇌ Acetyl-maltose + CoA  (cytoplasm)
   Genes: LSGJ_RS05330
   MetaNetX MNXR3392

10. trehalose-6-phosphate hydrolase (TRE6PH), EC 3.2.1.93
   H2O + alpha,alpha-Trehalose 6-phosphate → D-Glucose 6-phosphate + D-glucose  (cytoplasm)
   MetaNetX MNXR93690

Genes: LSGJ_RS00920, LSGJ_RS05600, pfkA, WP_004564293.1, LSGJ_RS03665, LSGJ_RS03660, LSGJ_RS05330, LSGJ_RS03720, WP_004564300.1, WP_004564316.1, LSGJ_RS03850